One subsystem of EMBL GEMs Thermomonospora chromogena DSM 43794, a genome-scale metabolic model of Thermomonospora chromogena DSM 43794: 10 reactions and 6 genes.
The model file names no subsystems; reactions are grouped by the subsystem or pathway that their identifiers have in BiGG, VMH, KEGG or MetaCyc, so a group may be only a fragment of its pathway.

- H2O + NAD+ + Propanal → 2 H+ + NADH + Propionate (n-C3:0) in the cytosol. Aldehyde dehydrogenase  propanal  NAD, encoded by WP_093258884.1.
- H2O + NAD+ + Aminoacetaldehyde → Glycine + H+ + NADH in the cytosol. Aldehyde dehydrogenase  aminoacetaldehyde  NAD, encoded by WP_093258884.1.
- H2O + NAD+ + Hexanal → 2 H+ + Hexanoate (n-C6:0) + NADH in the cytosol. Aldehyde dehydrogenase  hexanal  NAD (EC 1.2.1.3, 1.2.1.36, 1.2.1.48), encoded by WP_093258884.1.
- H2O + Formamide → Formate + Ammonium in the cytosol. FORAMD (EC 3.5.1.49), encoded by WP_093260631.1.
- 2 Glyoxylate + H+ → CO2 + 2 Hydroxy 3 oxopropanoate in the cytosol. Glyoxalate carboligase (EC 4.1.1.47), encoded by WP_093258675.1.
- (R)-Glycerate + NAD+ ⇌ H+ + NADH + 2 Hydroxy 3 oxopropanoate in the cytosol. 2 hydroxy 3 oxopropionate reductase  NAD (EC 1.1.1, 1.1.1.60), encoded by WP_093257266.1.
- ATP + 2-Inosose → ADP + Dihydroxyacetone phosphate + 2 H+ + Malonate semialdehyde in the cytosol. Inositol catabolic reactions  lumped, no gene assigned.
- 3 H2O + Alpha L Arabinan → 3 L-Arabinose in the extracellular space. Alpha N arabinofuranosidase, encoded by WP_093262724.1.
- 2-Methylcitrate ⇌ Methylisocitrate in the cytosol. Methyl cis aconitase, no gene assigned.
- H2O + Salicin 6-phosphate → D-Glucose 6-phosphate + 2 Hydroxymethyl phenol in the cytosol. Salicin 6 phosphate glucohydrolase (EC 3.2.1.86), encoded by WP_093261574.1.

Subsystem: Carbohydrates and related molecules